# Flagellar assembly - Roseimaritima multifibrata
KEGG pathway rml02040
Organism: Roseimaritima multifibrata (Prokaryotes > Bacteria > Planctomycetota > Roseimaritima)
Projected from a reference pathway through KEGG orthologs, so not all of it need apply to this organism.
Class: Cellular Processes > Cell motility

Genes:
  FF011L_42590: flagellar hook-basal body protein FliE [K02408]
  fliF (FF011L_42580): Flagellar M-ring protein [K02409]
  fliG_2 (FF011L_42570): Flagellar motor switch protein FliG [K02410]
  fliG_1 (FF011L_08080): Flagellar motor switch protein FliG [K02410]
  FF011L_42560: flagellar assembly protein H [K02411]
  yscN (FF011L_42550): putative ATP synthase YscN [K02412; EC 7.4.2.8]
  fliJ (FF011L_42530): Flagellar FliJ protein [K02413]
  FF011L_42510: Flagellar hook-length control protein FliK [K02414]
  fliM (FF011L_13880): Flagellar motor switch protein FliM [K02416]
  fliN_2 (FF011L_46550): Flagellar motor switch protein FliN [K02417]
  FF011L_46540: Flagellar biosynthesis protein, FliO [K02418]
  fliP (FF011L_45670): Flagellar biosynthetic protein FliP precursor [K02419]
  fliQ (FF011L_45680): Flagellar biosynthetic protein FliQ [K02420]
  FF011L_45690: flagellar biosynthesis protein FliR [K02421]
  flhA (FF011L_45940): Flagellar biosynthesis protein FlhA [K02400]
  flhB (FF011L_45700): Flagellar biosynthetic protein FlhB [K02401]
  FF011L_43760: flagellar basal body P-ring biosynthesis protein FlgA [K02386]
  FF011L_42610: flagellar basal body rod protein FlgB [K02387]
  flgC (FF011L_42600): Flagellar basal-body rod protein FlgC [K02388]
  flgD (FF011L_42500): Basal-body rod modification protein FlgD [K02389]
  flgE (FF011L_42490): Flagellar hook protein FlgE [K02390]
  flgG_2 (FF011L_43780): Flagellar basal-body rod protein FlgG [K02391]
  flgG_1 (FF011L_43770): Flagellar basal-body rod protein FlgG [K02392]
  flgH (FF011L_43750): Flagellar L-ring protein precursor [K02393]
  flgI (FF011L_43740): Flagellar P-ring protein precursor [K02394]
  flgK (FF011L_40050): Flagellar hook-associated protein 1 [K02396]
  FF011L_52860: flagellar hook-associated protein FlgL [K02397]
  fliC_1 (FF011L_24070): B-type flagellin [K02406]
  fliC_2 (FF011L_24080): B-type flagellin [K02406]
  FF011L_24050: flagellar protein FliS [K02422]
  pomA (FF011L_46580): Chemotaxis protein PomA [K02556]
  yiaD (FF011L_37060): putative lipoprotein YiaD precursor [K02557]
  motB (FF011L_46570): Motility protein B [K02557]
  sigA_4 (FF011L_36910): RNA polymerase sigma factor SigA [K03086]
  sigA_5 (FF011L_55460): RNA polymerase sigma factor SigA [K03086]
  sigA_1 (FF011L_10840): RNA polymerase sigma factor SigA [K03086]
  sigA_2 (FF011L_18400): RNA polymerase sigma factor SigA [K03086]
  sigA_3 (FF011L_28340): RNA polymerase sigma factor SigA [K03086]
  hrdA (FF011L_28690): RNA polymerase principal sigma factor HrdA [K03086]
  rpoN (FF011L_14770): RNA polymerase sigma-54 factor [K03092]
  fliA (FF011L_45970): RNA polymerase sigma factor FliA [K02405]
